L-leucine biosynthesis in Allorhizobium ampelinum S4

Class: Amino-acid biosynthesis. Proteins placed by automatic annotation (unreviewed entries).

Sub-pathway: L-leucine from 3-methyl-2-oxobutanoate
Step 1 of 4: 2-isopropylmalate synthase (EC 2.3.3.13). Genes: leuA (Avi_3249, B9JZ80)
  3-methyl-2-oxobutanoate + acetyl-CoA + H2O = (2S)-2-isopropylmalate + CoA + H(+) [RHEA:21524]
Step 2 of 4: 3-isopropylmalate dehydratase (EC 4.2.1.33). Genes: leuD (Avi_9634, B9K396)
  (2R,3S)-3-isopropylmalate = (2S)-2-isopropylmalate [RHEA:32287]
Step 3 of 4: 3-isopropylmalate dehydrogenase (EC 1.1.1.85). Genes: leuB (Avi_4359, B9JV27)
  (2R,3S)-3-isopropylmalate + NAD(+) = 4-methyl-2-oxopentanoate + CO2 + NADH [RHEA:32271]
Step 4 of 4: branched-chain-amino-acid transaminase (EC 2.6.1.42). Genes: Avi_1393 (B9JU65)
  L-leucine + 2-oxoglutarate = 4-methyl-2-oxopentanoate + L-glutamate [RHEA:18321]
  L-valine + 2-oxoglutarate = 3-methyl-2-oxobutanoate + L-glutamate [RHEA:24813]
  L-isoleucine + 2-oxoglutarate = (S)-3-methyl-2-oxopentanoate + L-glutamate [RHEA:24801]
